# LOC103639167
Organism: Zea mays

Ligands in cell-cell communication lists:
- A0A0A0Z0N3: listed by PlantPhoneDB; from orthologs
- A0A3L6DCB3: listed by PlantPhoneDB; from orthologs
- A0A3L6DCT9: listed by PlantPhoneDB; from orthologs
- A0A3L6DD18: listed by PlantPhoneDB; from orthologs
- A0A3L6DVG0: listed by PlantPhoneDB; from orthologs
- A0A3L6EP32: listed by PlantPhoneDB; from orthologs
- A0A3L6EPR1: listed by PlantPhoneDB; from orthologs
- A0A3L6EV15: listed by PlantPhoneDB; from orthologs
- A0A3L6FBC1: listed by PlantPhoneDB; from orthologs
- A0A3L6FSD5: listed by PlantPhoneDB; from orthologs
- A0A3L6FZE4: listed by PlantPhoneDB; from orthologs
- B4FLW5: listed by PlantPhoneDB; from orthologs
- B6SHW9: listed by PlantPhoneDB; from orthologs
- B6SJU5: listed by PlantPhoneDB; from orthologs
- B6T484: listed by PlantPhoneDB; from orthologs
- B6TCF2: listed by PlantPhoneDB; from orthologs
- B6U4D1: listed by PlantPhoneDB; from orthologs
- K7UBK6: listed by PlantPhoneDB; from orthologs
- LOC100193715: listed by PlantPhoneDB; from orthologs
- LOC100272368: listed by PlantPhoneDB; from orthologs
- LOC103645929: listed by PlantPhoneDB; from orthologs
- LOC103647533: listed by PlantPhoneDB; from orthologs
- MPK6-1: listed by PlantPhoneDB; from orthologs
- MPK7: listed by PlantPhoneDB; from orthologs
- Q2PYM8: listed by PlantPhoneDB; from orthologs
- Q41752: listed by PlantPhoneDB; from orthologs
- polyubiquitin: listed by PlantPhoneDB; from orthologs
- simk1: listed by PlantPhoneDB; from orthologs